Folate metabolism in Flavonifractor plautii ERR1022420
Subsystem of AGORA2 Flavonifractor plautii ERR1022420, a genome-scale metabolic model of Flavonifractor plautii ERR1022420, version 2.01. It holds 11 reactions and 20 genes.

1. 4-amino-4-deoxychorismate synthase (ADCS), EC 2.6.1.85
   chorismate + L-glutamine → 4-amino-4-deoxychorismate + L-glutamate  (cytosol)
   Genes: ERR1022420.contigs.RAST.CDS.3056

2. alkaline phosphatase (Dihydroneopterin) (AKP1), EC 3.1.3.1
   7,8-dihydroneopterin 3-triphosphate(4-) + 3 Water → Dihydroneopterin + 2 proton + 3 hydrogenphosphate  (cytosol)
   Genes: ERR1022420.contigs.RAST.CDS.3890 or ERR1022420.contigs.RAST.CDS.6011 or ERR1022420.contigs.RAST.CDS.4887 or ERR1022420.contigs.RAST.CDS.7656

3. Meso-diaminopimelate D-dehydrogenase (DAPMDH), EC 1.4.1.16
   meso-2,6-Diaminoheptanedioate + Water + Nicotinamide adenine dinucleotide phosphate ⇌ proton + L-2-Amino-6-oxopimelate + Nicotinamide adenine dinucleotide phosphate - reduced + Ammonium  (cytosol)
   Genes: ERR1022420.contigs.RAST.CDS.5423

4. dihydrofolate reductase (DHFOR2), EC 1.5.1.3
   7,8-Dihydrofolate + Nicotinamide adenine dinucleotide phosphate ⇌ Folate + Nicotinamide adenine dinucleotide phosphate - reduced  (cytosol)
   Genes: ERR1022420.contigs.RAST.CDS.3288 or ERR1022420.contigs.RAST.CDS.340 or ERR1022420.contigs.RAST.CDS.5253 or ERR1022420.contigs.RAST.CDS.7785

5. Dihydrofolate Reductase (DHFR), EC 1.5.1.3
   7,8-Dihydrofolate + proton + Nicotinamide adenine dinucleotide phosphate - reduced ⇌ Nicotinamide adenine dinucleotide phosphate + 5,6,7,8-Tetrahydrofolate  (cytosol)
   Genes: ERR1022420.contigs.RAST.CDS.5253 or ERR1022420.contigs.RAST.CDS.7785 or ERR1022420.contigs.RAST.CDS.340 or ERR1022420.contigs.RAST.CDS.3288

6. Formate-Tetrahydrofolate Ligase (FTHFL), EC 6.3.2.17
   ATP + Formate + 5,6,7,8-Tetrahydrofolate → 10-Formyltetrahydrofolate + ADP + hydrogenphosphate  (cytosol)
   Genes: ERR1022420.contigs.RAST.CDS.3149 or ERR1022420.contigs.RAST.CDS.6560

7. Methenyltetrahydrofolate Cyclohydrolase (MTHFC), EC 3.5.4.9
   Water + 5,10-Methenyltetrahydrofolate ⇌ 10-Formyltetrahydrofolate + proton  (cytosol)
   Genes: (ERR1022420.contigs.RAST.CDS.3149 or ERR1022420.contigs.RAST.CDS.6560) or ((ERR1022420.contigs.RAST.CDS.3147 or ERR1022420.contigs.RAST.CDS.6558) and (ERR1022420.contigs.RAST.CDS.6558 or ERR1022420.contigs.RAST.CDS.3147))

8. Formiminotetrahydrofolate Cyclodeaminase (Ec 4.3.1.4) (FORTHFC), EC 3.2.1.18
   5-Formiminotetrahydrofolate + 2 proton ⇌ 5,10-Methenyltetrahydrofolate + Ammonium  (cytosol)
   Genes: ERR1022420.contigs.RAST.CDS.3148 or ERR1022420.contigs.RAST.CDS.6559

9. Methylenetetrahydrofolate Dehydrogenase (NADP) (MTHFD), EC 1.5.1.5
   5,10-Methylenetetrahydrofolate + Nicotinamide adenine dinucleotide phosphate ⇌ 5,10-Methenyltetrahydrofolate + Nicotinamide adenine dinucleotide phosphate - reduced  (cytosol)
   Genes: (ERR1022420.contigs.RAST.CDS.3147 or ERR1022420.contigs.RAST.CDS.6558) and (ERR1022420.contigs.RAST.CDS.6558 or ERR1022420.contigs.RAST.CDS.3147)

10. 5-Formethyltetrahydrofolate Cyclo-Ligase (FTHFCL), EC 6.3.3.2
   5-formyltetrahydrofolate(2-) + ATP → ADP + 5,10-Methenyltetrahydrofolate + hydrogenphosphate  (cytosol)
   Genes: ERR1022420.contigs.RAST.CDS.3323 or ERR1022420.contigs.RAST.CDS.3728

11. methylenetetrahydrofolate reductase NADPH2 (METFR), EC 1.5.1.20
   5-Methyltetrahydrofolate + Nicotinamide adenine dinucleotide phosphate ⇌ 2 proton + 5,10-Methylenetetrahydrofolate + Nicotinamide adenine dinucleotide phosphate - reduced  (cytosol)
   Genes: ERR1022420.contigs.RAST.CDS.7135 or ERR1022420.contigs.RAST.CDS.3838

Genes: ERR1022420.contigs.RAST.CDS.3056, ERR1022420.contigs.RAST.CDS.3890, ERR1022420.contigs.RAST.CDS.6011, ERR1022420.contigs.RAST.CDS.4887, ERR1022420.contigs.RAST.CDS.7656, ERR1022420.contigs.RAST.CDS.5423, ERR1022420.contigs.RAST.CDS.3288, ERR1022420.contigs.RAST.CDS.340, ERR1022420.contigs.RAST.CDS.5253, ERR1022420.contigs.RAST.CDS.7785, ERR1022420.contigs.RAST.CDS.3148, ERR1022420.contigs.RAST.CDS.6559, ERR1022420.contigs.RAST.CDS.3323, ERR1022420.contigs.RAST.CDS.3728, ERR1022420.contigs.RAST.CDS.3149, ERR1022420.contigs.RAST.CDS.6560, ERR1022420.contigs.RAST.CDS.7135, ERR1022420.contigs.RAST.CDS.3838, ERR1022420.contigs.RAST.CDS.3147, ERR1022420.contigs.RAST.CDS.6558